MapMan bin: Protein modification > phosphorylation > CAMK protein kinase superfamily
Species: Aquilegia oxysepala
Database: MapMan bin assignment (PLAZA 5.0)
Identifier: 18.4.5
Parent bin: Protein modification > phosphorylation
Child terms with annotated genes: Protein modification > phosphorylation > CAMK protein kinase superfamily > SNF1-related SnRK1 kinase complex (14); Protein modification > phosphorylation > CAMK protein kinase superfamily > SNF1-related protein kinase (SnRK2) (7); Protein modification > phosphorylation > CAMK protein kinase superfamily > SNF1-related protein kinase (SnRK3) (18); Protein modification > phosphorylation > CAMK protein kinase superfamily > protein kinase (CDPK) (16); Protein modification > phosphorylation > CAMK protein kinase superfamily > protein kinase (CRK) (4); Protein modification > phosphorylation > CAMK protein kinase superfamily > protein kinase (PEPRK) (2); Protein modification > phosphorylation > CAMK protein kinase superfamily > PEP carboxylase kinase (PPCK) (2); Protein modification > phosphorylation > CAMK protein kinase superfamily > protein kinase (CCaMK) (1); Protein modification > phosphorylation > CAMK protein kinase superfamily > protein kinase (GRIK) (1)

Protein modification > phosphorylation > CAMK protein kinase superfamily > SNF1-related SnRK1 kinase complex (14):
Aqoxy3G03498, Aqoxy5G03395, Aqoxy7G00969, Aqoxy3G03306, Aqoxy579s001, Aqoxy1G01169, Aqoxy5G01585, Aqoxy2G03051, Aqoxy4G02340, Aqoxy1G00020, Aqoxy6G00259, Aqoxy5G00657, Aqoxy5G03018, Aqoxy5G03873

Protein modification > phosphorylation > CAMK protein kinase superfamily > SNF1-related protein kinase (SnRK2) (7):
Aqoxy5G01760, Aqoxy5G01619, Aqoxy6G00893, Aqoxy6G00727, Aqoxy5G02660, Aqoxy3G02639, Aqoxy3G02640

Protein modification > phosphorylation > CAMK protein kinase superfamily > SNF1-related protein kinase (SnRK3) (18):
Aqoxy4G00297, Aqoxy4G02354, Aqoxy2G00725, Aqoxy1G02022, Aqoxy7G03439, Aqoxy7G00011, Aqoxy5G02807, Aqoxy2G02911, Aqoxy1G00105, Aqoxy6G00636, Aqoxy1G02024, Aqoxy7G03686, Aqoxy4G00082, Aqoxy4G00568, Aqoxy4G00299, Aqoxy2G03502, Aqoxy7G03141, Aqoxy7G02569

Protein modification > phosphorylation > CAMK protein kinase superfamily > protein kinase (CDPK) (16):
Aqoxy2G00873, Aqoxy2G00651, Aqoxy5G00966, Aqoxy1G02159, Aqoxy4G02319, Aqoxy1G00602, Aqoxy7G00220, Aqoxy3G03239, Aqoxy6G00129, Aqoxy2G00190, Aqoxy2G00398, Aqoxy1G00291, Aqoxy6G01554, Aqoxy1G00586, Aqoxy6G02015, Aqoxy5G01788

Protein modification > phosphorylation > CAMK protein kinase superfamily > protein kinase (CRK) (4):
Aqoxy6G01417, Aqoxy2G00439, Aqoxy7G00016, Aqoxy1G00401

Protein modification > phosphorylation > CAMK protein kinase superfamily > protein kinase (PEPRK) (2):
Aqoxy5G01875, Aqoxy7G00470

Protein modification > phosphorylation > CAMK protein kinase superfamily > PEP carboxylase kinase (PPCK) (2):
Aqoxy5G00239, Aqoxy5G00240

Protein modification > phosphorylation > CAMK protein kinase superfamily > protein kinase (CCaMK) (1):
Aqoxy1G04298

Protein modification > phosphorylation > CAMK protein kinase superfamily > protein kinase (GRIK) (1):
Aqoxy1G01251
